A KEGG organism pathway
Organism: Sphingopyxis macrogoltabida 203 (Prokaryotes > Bacteria > Alphaproteobacteria > Sphingopyxis)
Genes are placed on KEGG's reference pathway by orthology. The organism may not use every step.

Genes
- LH19_12220: beta-glucosidase [K15868; EC 6.2.1.7]
- LH19_27280: hypothetical protein [K15868; EC 6.2.1.7]

The pathway described above: Secondary bile acid biosynthesis - Sphingopyxis macrogoltabida 203
KEGG pathway smaz00121
Class: Metabolism > Lipid metabolism
